EMBL GEMs Lactobacillus equigenerosi DSM 18793 JCM 14505: Cell Envelope Biosynthesis
Organism: Lactobacillus equigenerosi DSM 18793 JCM 14505
98 reactions and 17 genes.
The model file names no subsystems; reactions are grouped by the subsystem or pathway that their identifiers have in BiGG, VMH, KEGG or MetaCyc, so a group may be only a fragment of its pathway.

1. 3-oxoacyl-[acyl-carrier-protein] reductase (n-C4:0), EC 1.1.1.100
   Acetoacetyl-ACP + H+ + NADPH <=> (3R)-3-Hydroxyacyl-[acyl-carrier protein] + NADP+  (cytosol)
   Genes: WP_054652069.1

2. 3-hydroxyacyl-[acyl-carrier-protein] dehydratase (n-C4:0), EC 4.2.1.58
   (3R)-3-Hydroxyacyl-[acyl-carrier protein] => But-2-enoyl-[acyl-carrier protein] + H2O  (cytosol)
   Genes: WP_054652066.1

3. Enoyl-[acyl-carrier-protein] reductase (NADH) (n-C4:0), EC 2.3.1.-
   But-2-enoyl-[acyl-carrier protein] + H+ + NADH => Butyryl-ACP (n-C4:0ACP) + NAD+  (cytosol)

4. 3-oxoacyl-[acyl-carrier-protein] synthase (n-C6:0), EC 2.3.1.86
   Butyryl-ACP (n-C4:0ACP) + H+ + Malonyl-[acyl-carrier protein] => 3-Oxohexanoyl-[acyl-carrier protein] + Acyl carrier protein + CO2  (cytosol)
   Genes: WP_054652075.1

5. 3-oxoacyl-[acyl-carrier-protein] reductase (n-C6:0), EC 2.3.1.86
   3-Oxohexanoyl-[acyl-carrier protein] + H+ + NADPH <=> (R)-3-Hydroxyhexanoyl-[acyl-carrier protein] + NADP+  (cytosol)
   Genes: WP_054652069.1

6. 3-hydroxyacyl-[acyl-carrier-protein] dehydratase (n-C6:0), EC 4.2.1.59
   (R)-3-Hydroxyhexanoyl-[acyl-carrier protein] => H2O + Trans-Hex-2-enoyl-[acyl-carrier protein]  (cytosol)
   Genes: WP_054652066.1

7. Enoyl-[acyl-carrier-protein] reductase (NADH) (n-C6:0), EC 2.3.1.-
   H+ + NADH + Trans-Hex-2-enoyl-[acyl-carrier protein] => Hexanoyl-ACP (n-C6:0ACP) + NAD+  (cytosol)

8. 3-oxoacyl-[acyl-carrier-protein] synthase (n-C8:0), EC 2.3.1.86
   H+ + Hexanoyl-ACP (n-C6:0ACP) + Malonyl-[acyl-carrier protein] => 3-Oxooctanoyl-[acyl-carrier protein] + Acyl carrier protein + CO2  (cytosol)
   Genes: WP_054652075.1

9. 3-oxoacyl-[acyl-carrier-protein] reductase (n-C8:0), EC 2.3.1.86
   3-Oxooctanoyl-[acyl-carrier protein] + H+ + NADPH <=> (R)-3-Hydroxyoctanoyl-[acyl-carrier protein] + NADP+  (cytosol)
   Genes: WP_054652069.1

10. 3-hydroxyacyl-[acyl-carrier-protein] dehydratase (n-C8:0), EC 4.2.1.59
   (R)-3-Hydroxyoctanoyl-[acyl-carrier protein] => H2O + Trans-Oct-2-enoyl-[acyl-carrier protein]  (cytosol)
   Genes: WP_054652066.1

11. Enoyl-[acyl-carrier-protein] reductase (NADH) (n-C8:0), EC 2.3.1.-
   H+ + NADH + Trans-Oct-2-enoyl-[acyl-carrier protein] => NAD+ + Octanoyl-ACP (n-C8:0ACP)  (cytosol)

12. 3-oxoacyl-[acyl-carrier-protein] synthase (n-C10:0), EC 2.3.1.86
   H+ + Malonyl-[acyl-carrier protein] + Octanoyl-ACP (n-C8:0ACP) => 3-Oxodecanoyl-[acyl-carrier protein] + Acyl carrier protein + CO2  (cytosol)
   Genes: WP_054652075.1

13. 3-oxoacyl-[acyl-carrier-protein] reductase (n-C10:0), EC 2.3.1.86
   3-Oxodecanoyl-[acyl-carrier protein] + H+ + NADPH <=> (R)-3-Hydroxydecanoyl-[acyl-carrier protein] + NADP+  (cytosol)
   Genes: WP_054652069.1

14. 3-hydroxyacyl-[acyl-carrier-protein] dehydratase (n-C10:0), EC 4.2.1.59
   (R)-3-Hydroxydecanoyl-[acyl-carrier protein] => H2O + Trans-Dec-2-enoyl-[acyl-carrier protein]  (cytosol)
   Genes: WP_054652066.1

15. Trans-2-decenoyl-ACP isomerase
   Trans-Dec-2-enoyl-[acyl-carrier protein] <=> Cis-dec-3-enoyl-[acyl-carrier protein] (n-C10:1)  (cytosol)

16. 3-oxoacyl-[acyl-carrier-protein] synthase (n-C12:1), EC 2.3.1.41
   Cis-dec-3-enoyl-[acyl-carrier protein] (n-C10:1) + H+ + Malonyl-[acyl-carrier protein] => 3-oxo-cis-dodec-5-enoyl-[acyl-carrier protein] + Acyl carrier protein + CO2  (cytosol)
   Genes: WP_054652075.1

17. 3-oxoacyl-[acyl-carrier-protein] reductase (n-C12:1), EC 1.1.1.100
   3-oxo-cis-dodec-5-enoyl-[acyl-carrier protein] + H+ + NADPH => (R)-3-hydroxy-cis-dodec-5-enoyl-[acyl-carrier protein] + NADP+  (cytosol)
   Genes: WP_054652069.1

18. 3-hydroxyacyl-[acyl-carrier-protein] dehydratase (n-C12:1), EC 4.2.1.61
   (R)-3-hydroxy-cis-dodec-5-enoyl-[acyl-carrier protein] => H2O + Trans-3-cis-5-dodecenoyl-[acyl-carrier protein]  (cytosol)
   Genes: WP_054652066.1

19. Enoyl-[acyl-carrier-protein] reductase (NADH) (n-C12:1), EC 1.3.1.9
   H+ + NADH + Trans-3-cis-5-dodecenoyl-[acyl-carrier protein] => Cis-dodec-5-enoyl-[acyl-carrier protein] (n-C12:1) + NAD+  (cytosol)

20. 3-oxoacyl-[acyl-carrier-protein] synthase (n-C14:1), EC 2.3.1.41
   Cis-dodec-5-enoyl-[acyl-carrier protein] (n-C12:1) + H+ + Malonyl-[acyl-carrier protein] => 3-oxo-cis-myristol-7-eoyl-[acyl-carrier protein] + Acyl carrier protein + CO2  (cytosol)
   Genes: WP_054652075.1

21. 3-oxoacyl-[acyl-carrier-protein] reductase (n-C14:1), EC 1.1.1.100
   3-oxo-cis-myristol-7-eoyl-[acyl-carrier protein] + H+ + NADPH => (R)-3-hydroxy-cis-myristol-7-eoyl-[acyl-carrier protein] + NADP+  (cytosol)
   Genes: WP_054652069.1

22. 3-hydroxyacyl-[acyl-carrier-protein] dehydratase (n-C14:1), EC 4.2.1.61
   (R)-3-hydroxy-cis-myristol-7-eoyl-[acyl-carrier protein] => H2O + Trans-3-cis-7-myristoleoyl-[acyl-carrier protein]  (cytosol)
   Genes: WP_054652066.1

23. Enoyl-[acyl-carrier-protein] reductase (NADH) (n-C14:1), EC 1.3.1.9
   H+ + NADH + Trans-3-cis-7-myristoleoyl-[acyl-carrier protein] => NAD+ + Cis-tetradec-7-enoyl-[acyl-carrier protein] (n-C14:1)  (cytosol)

24. 3-oxoacyl-[acyl-carrier-protein] synthase (n-C16:1), EC 2.3.1.41
   H+ + Malonyl-[acyl-carrier protein] + Cis-tetradec-7-enoyl-[acyl-carrier protein] (n-C14:1) => 3-oxo-cis-palm-9-eoyl-[acyl-carrier protein] + Acyl carrier protein + CO2  (cytosol)
   Genes: WP_054652075.1

25. 3-oxoacyl-[acyl-carrier-protein] reductase (n-C16:1), EC 1.1.1.100
   3-oxo-cis-palm-9-eoyl-[acyl-carrier protein] + H+ + NADPH => (R)-3-hydroxy-cis-palm-9-eoyl-[acyl-carrier protein] + NADP+  (cytosol)
   Genes: WP_054652069.1

26. 3-hydroxyacyl-[acyl-carrier-protein] dehydratase (n-C16:1), EC 4.2.1.61
   (R)-3-hydroxy-cis-palm-9-eoyl-[acyl-carrier protein] => H2O + Trans-3-cis-9-palmitoleoyl-[acyl-carrier protein]  (cytosol)
   Genes: WP_054652066.1

27. Enoyl-[acyl-carrier-protein] reductase (NADH) (n-C16:1), EC 1.3.1.9
   H+ + NADH + Trans-3-cis-9-palmitoleoyl-[acyl-carrier protein] => Cis-hexadec-9-enoyl-[acyl-carrier protein] (n-C16:1) + NAD+  (cytosol)

28. 3-oxoacyl-[acyl-carrier-protein] synthase (n-C18:1), EC 2.3.1.179
   H+ + Cis-hexadec-9-enoyl-[acyl-carrier protein] (n-C16:1) + Malonyl-[acyl-carrier protein] => 3-oxo-cis-vacc-11-enoyl-[acyl-carrier protein] + Acyl carrier protein + CO2  (cytosol)
   Genes: WP_054652075.1

29. 3-oxoacyl-[acyl-carrier-protein] reductase (n-C18:1), EC 1.1.1.100
   3-oxo-cis-vacc-11-enoyl-[acyl-carrier protein] + H+ + NADPH => (R)-3-hydroxy-cis-vacc-11-enoyl-[acyl-carrier protein] + NADP+  (cytosol)
   Genes: WP_054652069.1

30. 3-hydroxyacyl-[acyl-carrier-protein] dehydratase (n-C18:1), EC 4.2.1.61
   (R)-3-hydroxy-cis-vacc-11-enoyl-[acyl-carrier protein] => H2O + Trans-3-cis-11-vacceoyl-[acyl-carrier protein]  (cytosol)
   Genes: WP_054652066.1

31. Enoyl-[acyl-carrier-protein] reductase (NADH) (n-C18:1), EC 1.3.1.9
   H+ + NADH + Trans-3-cis-11-vacceoyl-[acyl-carrier protein] => NAD+ + Cis-octadec-11-enoyl-[acyl-carrier protein] (n-C18:1)  (cytosol)

32. Acyl-[acyl-carrier-protein] synthetase (n-C14:0), EC 6.2.1.20
   Acyl carrier protein + ATP + Tetradecanoate (n-C14:0) => AMP + Myristoyl-ACP (n-C14:0ACP) + Diphosphate  (cytosol)

33. 3-oxoacyl-[acyl-carrier-protein] synthase (n-C16:0), EC 2.3.1.86
   H+ + Malonyl-[acyl-carrier protein] + Myristoyl-ACP (n-C14:0ACP) => 3-Oxohexadecanoyl-[acyl-carrier protein] + Acyl carrier protein + CO2  (cytosol)
   Genes: WP_054652075.1

34. 3-oxoacyl-[acyl-carrier-protein] reductase (n-C16:0), EC 2.3.1.86
   3-Oxohexadecanoyl-[acyl-carrier protein] + H+ + NADPH <=> R-3-hydroxypalmitoyl-[acyl-carrier protein] + NADP+  (cytosol)
   Genes: WP_054652069.1

35. 3-hydroxyacyl-[acyl-carrier-protein] dehydratase (n-C16:0), EC 4.2.1.59
   R-3-hydroxypalmitoyl-[acyl-carrier protein] => H2O + Trans-Hexadec-2-enoyl-[acyl-carrier protein]  (cytosol)
   Genes: WP_054652066.1

36. Enoyl-[acyl-carrier-protein] reductase (NADH) (n-C16:0), EC 1.3.1.9
   H+ + NADH + Trans-Hexadec-2-enoyl-[acyl-carrier protein] => NAD+ + Palmitoyl-ACP (n-C16:0ACP)  (cytosol)

37. 3-oxoacyl-[acyl-carrier-protein] synthase (n-C18:0), EC 2.3.1.41
   H+ + Malonyl-[acyl-carrier protein] + Palmitoyl-ACP (n-C16:0ACP) => 3-Oxooctadecanoyl-[acyl-carrier protein] + Acyl carrier protein + CO2  (cytosol)
   Genes: WP_054652075.1

38. 3-oxoacyl-[acyl-carrier-protein] reductase (n-C18:0), EC 1.1.1.100
   3-Oxooctadecanoyl-[acyl-carrier protein] + H+ + NADPH <=> (R)-3-Hydroxyoctadecanoyl-[acyl-carrier protein] + NADP+  (cytosol)
   Genes: WP_054652069.1

39. 3-hydroxyacyl-[acyl-carrier-protein] dehydratase (n-C18:0), EC 4.2.1.61
   (R)-3-Hydroxyoctadecanoyl-[acyl-carrier protein] => H2O + Trans-octadec-2-enoyl-[acyl-carrier protein]  (cytosol)
   Genes: WP_054652066.1

40. Enoyl-[acyl-carrier-protein] reductase (NADH) (n-C18:0), EC 1.3.1.9
   H+ + NADH + Trans-octadec-2-enoyl-[acyl-carrier protein] => NAD+ + Octadecanoyl-ACP (n-C18:0ACP)  (cytosol)

41. Acyl-[acyl-carrier-protein] synthetase  (n-C14:1), EC 6.2.1.20
   Acyl carrier protein + ATP + Tetradecenoate (n-C14:1) => AMP + Diphosphate + Cis-tetradec-7-enoyl-[acyl-carrier protein] (n-C14:1)  (cytosol)

42. Acyl-[acyl-carrier-protein] synthetase  (n-C16:0), EC 6.2.1.20
   Acyl carrier protein + ATP + Hexadecanoate (n-C16:0) => AMP + Palmitoyl-ACP (n-C16:0ACP) + Diphosphate  (cytosol)

43. Acyl-[acyl-carrier-protein] synthetase  (n-C16:1)
   Acyl carrier protein + ATP + Hexadecenoate (n-C16:1) => AMP + Cis-hexadec-9-enoyl-[acyl-carrier protein] (n-C16:1) + Diphosphate  (cytosol)

44. Acyl-[acyl-carrier-protein] synthetase  (n-C18:1)
   Acyl carrier protein + ATP + Octadecenoate (n-C18:1) => AMP + Cis-octadec-11-enoyl-[acyl-carrier protein] (n-C18:1) + Diphosphate  (cytosol)

45. Acyl-[acyl-carrier-protein] synthetase  (n-C18:0), EC 6.2.1.20
   Acyl carrier protein + ATP + Octadecanoate (n-C18:0) => AMP + Octadecanoyl-ACP (n-C18:0ACP) + Diphosphate  (cytosol)

46. Acyl-[acyl-carrier-protein] synthetase  (n-C12:0), EC 6.2.1.
   Acyl carrier protein + ATP + Dodecanoate (n-C12:0) => AMP + Dodecanoyl-ACP (n-C12:0ACP) + Diphosphate  (cytosol)

47. 3-oxoacyl-[acyl-carrier-protein] synthase (n-C14:0), EC 2.3.1.86
   Dodecanoyl-ACP (n-C12:0ACP) + H+ + Malonyl-[acyl-carrier protein] => 3-Oxotetradecanoyl-[acyl-carrier protein] + Acyl carrier protein + CO2  (cytosol)
   Genes: WP_054652075.1

48. 3-oxoacyl-[acyl-carrier-protein] reductase (n-C14:0), EC 2.3.1.86
   3-Oxotetradecanoyl-[acyl-carrier protein] + H+ + NADPH <=> (R)-3-Hydroxytetradecanoyl-[acyl-carrier protein] + NADP+  (cytosol)
   Genes: WP_054652069.1

49. 3-hydroxyacyl-[acyl-carrier-protein] dehydratase (n-C14:0), EC 4.2.1.59
   (R)-3-Hydroxytetradecanoyl-[acyl-carrier protein] => H2O + Trans-Tetradec-2-enoyl-[acyl-carrier protein]  (cytosol)
   Genes: WP_054652066.1

50. Enoyl-[acyl-carrier-protein] reductase (NADH) (n-C14:0), EC 2.3.1.-
   H+ + NADH + Trans-Tetradec-2-enoyl-[acyl-carrier protein] => Myristoyl-ACP (n-C14:0ACP) + NAD+  (cytosol)

51. 3-oxoacyl-[acyl-carrier-protein] synthase (n-C12:0), EC 2.3.1.86
   Decanoyl-ACP (n-C10:0ACP) + H+ + Malonyl-[acyl-carrier protein] => 3-Oxododecanoyl-[acyl-carrier protein] + Acyl carrier protein + CO2  (cytosol)
   Genes: WP_054652075.1

52. 3-oxoacyl-[acyl-carrier-protein] reductase (n-C12:0), EC 2.3.1.86
   3-Oxododecanoyl-[acyl-carrier protein] + H+ + NADPH <=> (R)-3-Hydroxydodecanoyl-[acyl-carrier protein] + NADP+  (cytosol)
   Genes: WP_054652069.1

53. 3-hydroxyacyl-[acyl-carrier-protein] dehydratase (n-C12:0), EC 4.2.1.59
   (R)-3-Hydroxydodecanoyl-[acyl-carrier protein] => H2O + Trans-Dodec-2-enoyl-[acyl-carrier protein]  (cytosol)
   Genes: WP_054652066.1

54. Enoyl-[acyl-carrier-protein] reductase (NADPH) (n-C12:0), EC 2.3.1.86
   H+ + NADPH + Trans-Dodec-2-enoyl-[acyl-carrier protein] => Dodecanoyl-ACP (n-C12:0ACP) + NADP+  (cytosol)

55. D-alanine-D-alanine ligase (reversible), EC 6.3.2.4
   2 D-Alanine + ATP <=> ADP + D-Alanyl-D-alanine + H+ + Phosphate  (cytosol)
   Genes: WP_054653512.1

56. UDP-N-acetylmuramoyl-L-alanyl-D-glutamyl-meso-2,6-diaminopimeloyl-D-alanyl-D-alanine synthetase, EC 6.3.2.10
   D-Alanyl-D-alanine + ATP + UDP-N-acetylmuramoyl-L-alanyl-D-gamma-glutamyl-meso-2,6-diaminopimelate => ADP + H+ + Phosphate + UDP-N-acetylmuramoyl-L-alanyl-D-glutamyl-meso-2,6-diaminopimeloyl-D-alanyl-D-alanine  (cytosol)
   Genes: WP_054653393.1

57. Phospho-N-acetylmuramoyl-pentapeptide-transferase (meso-2,6-diaminopimelate), EC 2.7.8.13
   Undecaprenyl phosphate + UDP-N-acetylmuramoyl-L-alanyl-D-glutamyl-meso-2,6-diaminopimeloyl-D-alanyl-D-alanine => Undecaprenyl-diphospho-N-acetylmuramoyl-L-alanyl-D-glutamyl-meso-2,6-diaminopimeloyl-D-alanyl-D-alanine + UMP  (cytosol)

58. UDP-N-acetylglucosamine-N-acetylmuramyl-(pentapeptide)pyrophosphoryl-undecaprenol N-acetylglucosamine transferase, EC 2.4.1.227
   UDP-N-acetyl-D-glucosamine + Undecaprenyl-diphospho-N-acetylmuramoyl-L-alanyl-D-glutamyl-meso-2,6-diaminopimeloyl-D-alanyl-D-alanine => H+ + Undecaprenyl-diphospho-N-acetylmuramoyl-(N-acetylglucosamine)-L-ala-D-glu-meso-2,6-diaminopimeloyl-D-ala-D-ala + UDP  (cytosol)

59. PBP substrate translocator
   Undecaprenyl-diphospho-N-acetylmuramoyl-(N-acetylglucosamine)-L-ala-D-glu-meso-2,6-diaminopimeloyl-D-ala-D-ala [cytosol] <=> Undecaprenyl-diphospho-N-acetylmuramoyl-(N-acetylglucosamine)-L-ala-D-glu-meso-2,6-diaminopimeloyl-D-ala-D-ala [extracellular space]

60. Murein polymerizing transglycosylase 2 (three linked units)
   Two linked disacharide pentapeptide murein units (uncrosslinked, middle of chain) + Undecaprenyl-diphospho-N-acetylmuramoyl-(N-acetylglucosamine)-L-ala-D-glu-meso-2,6-diaminopimeloyl-D-ala-D-ala => H+ + Three linked disacharide pentapeptide murein units (uncrosslinked, middle of chain) + Undecaprenyl diphosphate  (extracellular space)
   Genes: WP_082405602.1

61. Murein crosslinking transpeptidase 1A:(A2pm->D-ala) (periplasm)
   Three linked disacharide pentapeptide murein units (uncrosslinked, middle of chain) => 2 D-Alanine + Three disacharide linked murein units (pentapeptide crosslinked tetrapeptide (A2pm->D-ala) tetrapeptide corsslinked tetrapeptide (A2pm->D-ala)) (middle of chain)  (extracellular space)
   Genes: WP_082405602.1

62. Murein D,D-carboxypeptidase (murein5px4px4p) (periplasm), EC 3.4.16.4
   H2O + Three disacharide linked murein units (pentapeptide crosslinked tetrapeptide (A2pm->D-ala) tetrapeptide corsslinked tetrapeptide (A2pm->D-ala)) (middle of chain) => D-Alanine + Three disacharide linked murein units (tetrapeptide crosslinked tetrapeptide (A2pm->D-ala) & tetrapeptide corsslinked tetrapeptide (A2pm->D-ala)) (middle of chain)  (extracellular space)
   Genes: WP_082405685.1

63. Murein polymerizing transglycosylase
   2 Undecaprenyl-diphospho-N-acetylmuramoyl-(N-acetylglucosamine)-L-ala-D-glu-meso-2,6-diaminopimeloyl-D-ala-D-ala => 2 H+ + Two linked disacharide pentapeptide murein units (uncrosslinked, middle of chain) + 2 Undecaprenyl diphosphate  (extracellular space)
   Genes: WP_082405602.1

64. Murein crosslinking transpeptidase 1A:(A2pm->D-ala) (periplasm)
   Two linked disacharide pentapeptide murein units (uncrosslinked, middle of chain) => D-Alanine + Two disacharide linked murein units, pentapeptide crosslinked tetrapeptide (A2pm->D-ala) (middle of chain)  (extracellular space)
   Genes: WP_082405602.1

65. Murein D,D-carboxypeptidase (murein5px4p) (periplasm), EC 3.4.16.4
   H2O + Two disacharide linked murein units, pentapeptide crosslinked tetrapeptide (A2pm->D-ala) (middle of chain) => D-Alanine + Two disacharide linked murein units, tetrapeptide corsslinked tetrapeptide (A2pm->D-ala) (middle of chain)  (extracellular space)
   Genes: WP_082405685.1

66. Murein crosslinking transpeptidase 1B:(A2pm->A2pm) (periplasm)
   Two linked disacharide pentapeptide murein units (uncrosslinked, middle of chain) => D-Alanyl-D-alanine + Two disacharide linked murein units, pentapeptide corsslinked tripeptide (A2pm->A2pm) (middle of chain)  (extracellular space)
   Genes: WP_082405602.1

67. Murein D,D-carboxypeptidase (murein5p5p) (periplasm), EC 3.4.16.4
   H2O + Two linked disacharide pentapeptide murein units (uncrosslinked, middle of chain) => D-Alanine + Two linked disacharide pentapeptide and tetrapeptide murein units (uncrosslinked, middle of chain)  (extracellular space)
   Genes: WP_082405685.1

68. Murein D,D-carboxypeptidase (murein5p4p) (periplasm), EC 3.4.16.4
   H2O + Two linked disacharide pentapeptide and tetrapeptide murein units (uncrosslinked, middle of chain) => D-Alanine + Two linked disacharide tetrapeptide murein units (uncrosslinked, middle of chain)  (extracellular space)
   Genes: WP_082405685.1

69. Fatty-acid-CoA thioesterase (octadecanoate), EC 3.1.2.2
   H2O + Stearoyl-CoA (n-C18:0CoA) => CoA + H+ + Octadecanoate (n-C18:0)  (cytosol)

70. Fatty-acid-CoA ligase (tetradecanoate transport via vectoral Co-A coupling)
   ATP [cytosol] + CoA [cytosol] + H+ [periplasm] + Tetradecanoate (n-C14:0) [periplasm] => AMP [cytosol] + H+ [cytosol] + Diphosphate [cytosol] + Tetradecanoyl-CoA (n-C14:0CoA) [cytosol]

71. Fatty-acid-CoA thioesterase (tetradecanoate), EC 3.1.2.2
   H2O + Tetradecanoyl-CoA (n-C14:0CoA) => CoA + H+ + Tetradecanoate (n-C14:0)  (cytosol)
   Genes: WP_054653349.1

72. Fatty-acid-CoA ligase (hexadecanoate transport via vectoral Co-A coupling)
   ATP [cytosol] + CoA [cytosol] + H+ [periplasm] + Hexadecanoate (n-C16:0) [periplasm] => AMP [cytosol] + H+ [cytosol] + Palmitoyl-CoA (n-C16:0CoA) [cytosol] + Diphosphate [cytosol]

73. Fatty-acid-CoA thioesterase (hexadecanoate), EC 3.1.2.22
   H2O + Palmitoyl-CoA (n-C16:0CoA) => CoA + H+ + Hexadecanoate (n-C16:0)  (cytosol)
   Genes: WP_054653349.1

74. Fatty-acid-CoA ligase (hexadecenoate transport via vectoral Co-A coupling)
   ATP [cytosol] + CoA [cytosol] + H+ [periplasm] + Hexadecenoate (n-C16:1) [periplasm] => AMP [cytosol] + H+ [cytosol] + Hexadecenoyl-CoA (n-C16:1CoA) [cytosol] + Diphosphate [cytosol]

75. Fatty-acid-CoA thioesterase (hexadecenoate)
   H2O + Hexadecenoyl-CoA (n-C16:1CoA) => CoA + H+ + Hexadecenoate (n-C16:1)  (cytosol)
   Genes: WP_054653349.1

76. Fatty-acid-CoA ligase (octadecenoate transport via vectoral Co-A coupling)
   ATP [cytosol] + CoA [cytosol] + H+ [periplasm] + Octadecenoate (n-C18:1) [periplasm] => AMP [cytosol] + H+ [cytosol] + Octadecenoyl-CoA (n-C18:1CoA) [cytosol] + Diphosphate [cytosol]

77. Glucosamine-1-phosphate N-acetyltransferase, EC 2.3.1.157
   Acetyl-CoA + D-Glucosamine 1-phosphate => N-Acetyl-D-glucosamine 1-phosphate + CoA + H+  (cytosol)
   Genes: WP_054653371.1

78. UDP-N-acetylglucosamine diphosphorylase, EC 2.7.7.23
   N-Acetyl-D-glucosamine 1-phosphate + H+ + UTP => Diphosphate + UDP-N-acetyl-D-glucosamine  (cytosol)
   Genes: WP_054653371.1

79. UDP-N-acetylglucosamine 1-carboxyvinyltransferase, EC 2.5.1.7
   Phosphoenolpyruvate + UDP-N-acetyl-D-glucosamine => Phosphate + UDP-N-acetyl-3-O-(1-carboxyvinyl)-D-glucosamine  (cytosol)
   Genes: WP_054653377.1

80. UDP-N-acetylenolpyruvoylglucosamine reductase, EC 1.3.1.98
   H+ + NADPH + UDP-N-acetyl-3-O-(1-carboxyvinyl)-D-glucosamine => NADP+ + UDP-N-acetylmuramate  (cytosol)
   Genes: WP_054652024.1

81. UDP-N-acetylmuramoyl-L-alanine synthetase, EC 6.3.2.8
   L-Alanine + ATP + UDP-N-acetylmuramate => ADP + H+ + Phosphate + UDP-N-acetylmuramoyl-L-alanine  (cytosol)

82. UDP-N-acetylmuramoyl-L-alanyl-D-glutamate synthetase, EC 6.3.2.9
   ATP + D-Glutamate + UDP-N-acetylmuramoyl-L-alanine => ADP + H+ + Phosphate + UDP-N-acetylmuramoyl-L-alanyl-D-glutamate  (cytosol)

83. UDP-N-acetylmuramoyl-L-alanyl-D-glutamyl-meso-2,6-diaminopimelate synthetase, EC 6.3.2.13
   Meso-2,6-Diaminoheptanedioate + ATP + UDP-N-acetylmuramoyl-L-alanyl-D-glutamate => ADP + H+ + Phosphate + UDP-N-acetylmuramoyl-L-alanyl-D-gamma-glutamyl-meso-2,6-diaminopimelate  (cytosol)
   Genes: WP_054652319.1

84. Alpha-D-glucose cytidylyltransferase, EC 2.7.7.33
   CTP + D-Glucose 1-phosphate + H+ <=> Diphosphate + CDP-glucose  (cytosol)

85. CDP glucose 4 6 dehydratase, EC 4.2.1.45
   CDP-glucose => H2O + CDP-4-dehydro-6-deoxy-D-glucose  (cytosol)

86. CDP 4 dehydro 6 deoxyglucose reductase
   H+ + NADH + CDP-4-dehydro-6-deoxy-D-glucose => H2O + NAD+ + CDP-4-dehydro-3-6-dideoxy-D-glucose  (cytosol)

87. CDP abequose synthase
   H+ + NADH + CDP-4-dehydro-3-6-dideoxy-D-glucose => NAD+ + CDP-abequose  (cytosol)

88. Glucose-1-phosphate thymidylyltransferase, EC 2.7.7.24
   DTTP + D-Glucose 1-phosphate + H+ => DTDPglucose + Diphosphate  (cytosol)

89. DTDPglucose 4,6-dehydratase, EC 4.2.1.46
   DTDPglucose => DTDP-4-dehydro-6-deoxy-D-glucose + H2O  (cytosol)
   Genes: WP_054653733.1

90. DTDP-4-dehydrorhamnose 3,5-epimerase, EC 5.1.3.13
   DTDP-4-dehydro-6-deoxy-D-glucose => DTDP-4-dehydro-6-deoxy-L-mannose  (cytosol)
   Genes: WP_054653735.1

91. DTDP-4-dehydrorhamnose reductase, EC 1.1.1.133
   DTDP-4-dehydro-6-deoxy-L-mannose + H+ + NADPH => DTDP-L-rhamnose + NADP+  (cytosol)
   Genes: WP_054653731.1

92. Glutamine-fructose-6-phosphate transaminase, EC 2.6.1.16
   D-Fructose 6-phosphate + L-Glutamine => D-Glucosamine 6-phosphate + L-Glutamate  (cytosol)
   Genes: WP_054652016.1

93. Phosphoglucosamine mutase, EC 5.4.2.10
   D-Glucosamine 1-phosphate <=> D-Glucosamine 6-phosphate  (cytosol)
   Genes: WP_054652018.1

94. Glutamate racemase, EC 5.1.1.3
   D-Glutamate <=> L-Glutamate  (cytosol)

95. Mannose-1-phosphate guanylyltransferase (GDP), EC 2.7.7.22
   GDP + H+ + D-Mannose 1-phosphate => GDP-D-mannose + Phosphate  (cytosol)

96. Murein D,D-carboxypeptidase (murein5p3p) (periplasm), EC 3.4.16.4
   H2O + Two linked disacharide pentapeptide and tripeptide murein units (uncrosslinked, middle of chain) => D-Alanine + Two linked disacharide tetrapeptide and tripeptide murein units (uncrosslinked, middle of chain)  (extracellular space)
   Genes: WP_082405685.1

97. O-antigen Acetyl-Transferase
   Acetyl-CoA + Undecaprenyl diphosphate galactose-rhamnose-mannose-abequose => CoA + Undecaprenyl diphosphate galactose-rhamnose-mannose-abequose-acetyl  (cytosol)

98. Undecaprenyl-diphosphatase
   H2O + Undecaprenyl diphosphate => H+ + Phosphate + Undecaprenyl phosphate  (cytosol)